[Clostridium]_celerecrescens_strain_152B_SEED_model (LuisSoares/MMinte): Terpenoid backbone biosynthesis
Organism: Lacrimispora celerecrescens
13 reactions and 20 genes.
The model file names no subsystems; reactions are grouped by the subsystem or pathway that their identifiers have in BiGG, VMH, KEGG or MetaCyc, so a group may be only a fragment of its pathway.

- NADPH + H+ + 1-Hydroxy-2-methyl-2-butenyl 4-diphosphate -> H2O + NADP + DMAPP in the cytosol_0. dimethyallyl diphosphate:NADP+ oxidoreductase (EC 1.17.1.2), encoded by fig|29354.3.peg.3753 or RefSeq.29354.3.JPME01000025.CDS.109292.110143.rev or fig|29354.3.peg.3754.
- Isopentenyldiphosphate + DMAPP -> PPi + H+ + Geranyldiphosphate in the cytosol_0. Dimethylallyl-diphosphate:isopentenyl-diphosphate (EC 2.5.1.1), encoded by fig|29354.3.peg.149 and (fig|29354.3.peg.149 or fig|29354.3.peg.4702) and fig|29354.3.peg.149 and fig|29354.3.peg.149.
- Isopentenyldiphosphate + Geranyldiphosphate -> PPi + H+ + Farnesyldiphosphate in the cytosol_0. Geranyl-diphosphate:isopentenyl-diphosphate geranyltrans-transferase (EC 2.5.1.10), encoded by (fig|29354.3.peg.149 and (fig|29354.3.peg.149 or fig|29354.3.peg.4702) and fig|29354.3.peg.149 and fig|29354.3.peg.149) or fig|29354.3.peg.149.
- Isopentenyldiphosphate + Farnesyldiphosphate -> PPi + H+ + Geranylgeranyl diphosphate in the cytosol_0. trans trans Farnesyl diphosphate isopentenyl diphosphate farnesyltranstransferase (EC 2.5.1.29), encoded by (fig|29354.3.peg.149 or fig|29354.3.peg.4702) or fig|29354.3.peg.149 or (fig|29354.3.peg.3652 or fig|29354.3.peg.3335).
- 8 Isopentenyldiphosphate + Farnesyldiphosphate <-> 8 PPi + 8 H+ + Bactoprenyl diphosphate in the cytosol_0. Undecaprenyl diphosphate synthase (EC 2.5.1.31), encoded by fig|29354.3.peg.2655 or fig|29354.3.peg.2183.
- NADP + 2-C-methyl-D-erythritol4-phosphate <-> NADPH + H+ + 1-deoxy-D-xylulose5-phosphate in the cytosol_0. 1-Deoxy-D-xylulose-5-phosphate isomeroreductase (EC 1.1.1.267), encoded by fig|29354.3.peg.2657 or RefSeq.29354.3.JPME01000015.CDS.140322.141464.fwd.
- NADH + H+ + 1-Hydroxy-2-methyl-2-butenyl 4-diphosphate -> H2O + NAD + DMAPP in the cytosol_0. 1-hydroxy-2-methyl-2-(E)-butenyl 4-diphosphate reductase (dmpp) (EC 1.17.1.2), encoded by fig|29354.3.peg.3753 or RefSeq.29354.3.JPME01000025.CDS.109292.110143.rev or fig|29354.3.peg.3754.
- ATP + Mevalonic acid <-> ADP + H+ + 5-phosphomevalonate in the cytosol_0. ATP:(R)-mevalonate 5-phosphotransferase (EC 2.7.1.36), encoded by fig|29354.3.peg.1614 or RefSeq.29354.3.JPME01000010.CDS.265198.266076.rev.
- NADH + H+ + 1-Hydroxy-2-methyl-2-butenyl 4-diphosphate -> H2O + NAD + Isopentenyldiphosphate in the cytosol_0. isopentenyl diphosphate NAD oxidoreductase (EC 1.17.1.2), encoded by fig|29354.3.peg.3753 or RefSeq.29354.3.JPME01000025.CDS.109292.110143.rev or fig|29354.3.peg.3754.
- CTP + 2-C-methyl-D-erythritol4-phosphate <-> PPi + 4--cytidine5-diphospho-2-C-methyl-D-erythritol in the cytosol_0. CTP: 2-C-Methyl-D-erythritol 4-phosphate cytidylyltransferase (EC 2.7.7.60), encoded by RefSeq.29354.3.JPME01000003.CDS.173756.174466.fwd or fig|29354.3.peg.587 or fig|29354.3.peg.530 or RefSeq.29354.3.JPME01000003.CDS.230985.231701.fwd.
- ATP + 4--cytidine5-diphospho-2-C-methyl-D-erythritol <-> ADP + H+ + 2-phospho-4--cytidine5-diphospho-2-C-methyl-D-erythritol in the cytosol_0. ATP 4 Cytidine 5 diphospho 2 C methyl D erythritol 2 phosphotransferase (EC 2.7.1.148), encoded by fig|29354.3.peg.2519.
- 2-phospho-4--cytidine5-diphospho-2-C-methyl-D-erythritol <-> CMP + 2-C-methyl-D-erythritol2-4-cyclodiphosphate in the cytosol_0. 2 Phospho 4 cytidine 5 diphospho 2 C methyl D erythritol CMP lyase cyclizing (EC 4.6.1.12), encoded by fig|29354.3.peg.1139 or RefSeq.29354.3.JPME01000008.CDS.71672.72214.rev.
- NADPH + H+ + 1-Hydroxy-2-methyl-2-butenyl 4-diphosphate -> H2O + NADP + Isopentenyldiphosphate in the cytosol_0. isopentenyl-diphosphate:NAD(P)+ oxidoreductase (EC 1.17.1.2), encoded by fig|29354.3.peg.3753 or RefSeq.29354.3.JPME01000025.CDS.109292.110143.rev or fig|29354.3.peg.3754.

Genes: fig|29354.3.peg.3753, RefSeq.29354.3.JPME01000025.CDS.109292.110143.rev, fig|29354.3.peg.3754, fig|29354.3.peg.149, fig|29354.3.peg.4702, fig|29354.3.peg.3652, fig|29354.3.peg.3335, fig|29354.3.peg.2657, RefSeq.29354.3.JPME01000015.CDS.140322.141464.fwd, fig|29354.3.peg.1139, RefSeq.29354.3.JPME01000008.CDS.71672.72214.rev, fig|29354.3.peg.2519, fig|29354.3.peg.1614, RefSeq.29354.3.JPME01000010.CDS.265198.266076.rev, RefSeq.29354.3.JPME01000003.CDS.173756.174466.fwd, fig|29354.3.peg.587, fig|29354.3.peg.530, RefSeq.29354.3.JPME01000003.CDS.230985.231701.fwd, fig|29354.3.peg.2655, fig|29354.3.peg.2183